A KEGG organism pathway
Organism: Paenibacillus thiaminolyticus (Prokaryotes > Bacteria > Bacilli > Paenibacillus)
Genes are placed on KEGG's reference pathway by orthology. The organism may not use every step.
Only part of this genome's gene assignments is listed here.

[Interactions and regulation (reference wiring, genes placed by orthology)]
  NDS46_18875 [MMAB]/NDS46_22320 [MMAB] activates Cob(II)alamin by binding.

[Genes]
  metH (NDS46_17155): methionine synthase [K00548; EC 2.1.1.13]
  NDS46_18875: cob(I)yrinic acid a,c-diamide adenosyltransferase [K00798; EC 2.5.1.17]
  NDS46_22320: cob(I)yrinic acid a,c-diamide adenosyltransferase [K00798; EC 2.5.1.17]

The pathway described above: Cobalamin transport and metabolism - Paenibacillus thiaminolyticus
KEGG pathway pthi04980
Class: Organismal Systems > Digestive system
